# O-Antigen nucleotide sugar biosynthesis - Limosilactobacillus allomucosae
KEGG pathway lalo00541
Organism: Limosilactobacillus allomucosae (Prokaryotes > Bacteria > Bacilli > Limosilactobacillus)
Projected from a reference pathway through KEGG orthologs, so not all of it need apply to this organism.
Only part of this genome's gene assignments is listed here.
Class: Metabolism > Glycan biosynthesis and metabolism

dTDP-L-Rha biosynthesis, Glc-1P => dTDP-L-Rha (module M00793, complete in this genome)
Step 1: D-Glucose 1-phosphate => dTDP-glucose. dTTP + D-Glucose 1-phosphate <=> Diphosphate + dTDP-glucose (R02328, EC 2.7.7.24). Catalysed by glucose-1-phosphate thymidylyltransferase: rfbA (ABC765_00460).
Step 2: dTDP-glucose => dTDP-4-oxo-6-deoxy-D-glucose. dTDP-glucose <=> dTDP-4-oxo-6-deoxy-D-glucose + H2O (R06513, EC 4.2.1.46). Catalysed by dTDP-glucose 4,6-dehydratase: rfbB (ABC765_00470), rfbB (ABC765_08820).
Step 3: dTDP-4-oxo-6-deoxy-D-glucose <=> dTDP-4-dehydro-beta-L-rhamnose (R06514, EC 5.1.3.13). Catalysed by dTDP-4-dehydrorhamnose 3,5-epimerase: rfbC (ABC765_00465).
Step 4: dTDP-4-dehydro-beta-L-rhamnose => dTDP-L-rhamnose. dTDP-L-rhamnose + NADP+ <=> dTDP-4-dehydro-beta-L-rhamnose + NADPH + H+ (R02777, EC 1.1.1.133). Catalysed by dTDP-4-dehydrorhamnose reductase: rfbD (ABC765_00475).

Further reactions
* UDP-N-acetyl-alpha-D-glucosamine <=> UDP-N-acetyl-D-mannosamine (R00420, EC 5.1.3.14). Catalysed by UDP-N-acetylglucosamine 2-epimerase (non-hydrolysing): wecB (ABC765_03635), wecB (ABC765_04790).
* D-Glucose 1-phosphate <=> UDP-glucose. UTP + D-Glucose 1-phosphate <=> Diphosphate + UDP-glucose (R00289, EC 2.7.7.9). Catalysed by UTP--glucose-1-phosphate uridylyltransferase: galU (ABC765_01660).
* N-Acetyl-alpha-D-glucosamine 1-phosphate => UDP-N-acetyl-alpha-D-glucosamine. UTP + N-Acetyl-alpha-D-glucosamine 1-phosphate <=> Diphosphate + UDP-N-acetyl-alpha-D-glucosamine (R00416, EC 2.7.7.23). Catalysed by bifunctional UDP-N-acetylglucosamine pyrophosphorylase / glucosamine-1-phosphate N-acetyltransferase: glmU (ABC765_00915).

Modules complete in this genome
* dTDP-L-Rha biosynthesis, Glc-1P => dTDP-L-Rha (M00793)
